Carbohydrate-active enzymes of one genome, by CAZy family (locus or protein name [GenBank protein]).
Glycoside Hydrolases (GH) in 43 proteins; GlycosylTransferases (GT) in 25 proteins; Polysaccharide Lyases (PL) in 1 proteins; Carbohydrate Esterases (CE) in 5 proteins; Carbohydrate-Binding Modules (CBM) in 22 proteins

GH1 (2): D3W47_000905 [XPM49622.1]; D3W47_003315 [XPM50071.1]
GH3 (4): D3W47_003305 [XPM50069.1]; D3W47_009840 (NagZ) [XPM48286.1]; D3W47_005255 [XPM50440.1]; D3W47_018055 (NagZ) [XPM51179.1]
GH5 (1): D3W47_016850 (fragment) [XPM51343.1]
GH10 (1): D3W47_003365 [XPM50081.1]
GH13 (8): D3W47_013695 [XPM49025.1]; D3W47_013145 [XPM48924.1]; D3W47_008835 [XPM48093.1]; D3W47_005625 (TreS) [XPM50508.1]; D3W47_014060 (TreY) [XPM50998.1]; D3W47_004610 [XPM50312.1]; D3W47_005995 [XPM50580.1]; D3W47_004570 [XPM50304.1]
GH13+CBM20 (1): D3W47_005570 [XPM50498.1]
GH13+CBM26+CBM20 (1): D3W47_019090 [XPM51444.1]
GH16 (1): D3W47_009845 [XPM48287.1]
GH16+CBM4+CBM4 (1): D3W47_012180 [XPM48737.1]
GH20 (1): D3W47_009825 [XPM48283.1]
GH26 (2): D3W47_001875 [XPM49802.1]; D3W47_009850 [XPM48288.1]
GH31 (1): D3W47_000440 [XPM49532.1]
GH36 (1): D3W47_010820 [XPM50974.1]
GH42 (3): D3W47_010815 [XPM48480.1]; D3W47_016195 [XPM51233.1]; D3W47_005270 [XPM50443.1]
GH43+CBM91 (1): D3W47_003310 [XPM50070.1]
GH53 (1): D3W47_005265 [XPM50442.1]
GH77 (1): D3W47_010710 (MalQ) [XPM48459.1]
GH81 (1): D3W47_002515 [XPM49919.1]
GH114 (1): D3W47_016135 [XPM51223.1]
GH133 (1): D3W47_006610 [XPM50698.1]
GH166 (1): D3W47_017320 [XPM51040.1]
GH191 (1): D3W47_012805 [XPM48859.1]
GHnc (1): D3W47_003320 [XPM50072.1]
GT2 (5): D3W47_001035 [XPM49646.1]; D3W47_008215 [XPM47971.1]; D3W47_009855 [XPM48289.1]; D3W47_006575 [XPM50691.1]; D3W47_015940 [XPM49450.1]
GT4 (9): D3W47_017295 (PelF) [XPM51035.1]; D3W47_008100 [XPM47949.1]; D3W47_006570 [XPM50690.1]; D3W47_004240 [XPM50245.1]; D3W47_008840 (BshA) [XPM48094.1]; D3W47_016330 [XPM51256.1]; D3W47_004175 [XPM50233.1]; D3W47_008095 [XPM47948.1]; D3W47_016315 [XPM51253.1]
GT5 (1): D3W47_013235 [XPM48938.1]
GT26 (1): D3W47_009575 [XPM48235.1]
GT28 (2): D3W47_008750 [XPM48076.1]; D3W47_011625 (MurG) [XPM48632.1]
GT35 (1): D3W47_013270 (GlgP) [XPM48944.1]
GT51 (3): D3W47_012530 [XPM50989.1]; D3W47_000510 [XPM49546.1]; D3W47_009745 [XPM48267.1]
GT119 (2): D3W47_003580 [XPM50123.1]; D3W47_007450 [XPM50858.1]
GTnc (1): D3W47_001025 [XPM50927.1]
PL12 (1): D3W47_016325 [XPM51255.1]
CE4 (2): D3W47_006585 [XPM50693.1]; D3W47_008755 [XPM48077.1]
CE9 (1): D3W47_016100 [XPM51216.1]
CE14 (2): D3W47_000075 (Bshb1) [XPM49464.1]; D3W47_010165 [XPM48350.1]
CBM12+GH18 (1): D3W47_018085 [XPM51185.1]
CBM41+CBM41+CBM41+CBM48+GH13 (1): D3W47_008480 (PulA) [XPM48023.1]
CBM48+GH13 (2): D3W47_004530 (GlgX) [XPM50297.1]; D3W47_014055 (TreZ) [XPM49094.1]
CBM50 (6): D3W47_019520 [XPM51522.1]; D3W47_008160 [XPM47961.1]; D3W47_007445 [XPM50857.1]; D3W47_011785 [XPM48662.1]; D3W47_011810 [XPM48667.1]; D3W47_018195 [XPM51586.1]
CBM50+CBM50 (1): D3W47_015390 [XPM49343.1]
CBM50+CBM50+CBM50 (2): D3W47_002245 [XPM49872.1]; D3W47_013345 [XPM48958.1]
CBM50+GHnc (1): D3W47_010355 [XPM48388.1]
CBM87 (1): D3W47_017315 [XPM51039.1]
CBMnc+GH13 (1): D3W47_012970 [XPM48891.1]

This is Deinococcus sp. RM.